Nicotinate and nicotinamide metabolism - Methanocaldococcus vulcanius
KEGG pathway mvu00760
Organism: Methanocaldococcus vulcanius (Prokaryotes > Archaea > Methanobacteriota > Methanocaldococcus)
Projected from a reference pathway through KEGG orthologs, so not all of it need apply to this organism.
Class: Metabolism > Metabolism of cofactors and vitamins

[NAD biosynthesis, aspartate => quinolinate => NAD (module M00115, partly present)]
(1) L-Aspartate => Iminoaspartate. L-Aspartate + NAD+ <=> Iminoaspartate + NADH + H+ (R07410, EC 1.4.1.21). Catalysed by aspartate dehydrogenase: Metvu_0079. Alternatively: L-Aspartate + NADP+ <=> Iminoaspartate + NADPH + H+ (R07407, EC 1.4.1.21). Catalysed by aspartate dehydrogenase: Metvu_0079.
(2) Iminoaspartate => Quinolinate. Quinolinate + 2 H2O + Orthophosphate <=> Iminoaspartate + Glycerone phosphate (R04292, EC 2.5.1.72). Catalysed by quinolinate synthase: Metvu_0828.
(3) Quinolinate => Nicotinate D-ribonucleotide. Nicotinate D-ribonucleotide + Diphosphate + CO2 <=> Quinolinate + 5-Phospho-alpha-D-ribose 1-diphosphate (R03348, EC 2.4.2.19). Catalysed by nicotinate-nucleotide pyrophosphorylase (carboxylating): Metvu_0530.
(4) Nicotinate D-ribonucleotide <=> Deamino-NAD+. ATP + Nicotinate D-ribonucleotide <=> Diphosphate + Deamino-NAD+ (R03005, EC 2.7.7.1). Catalysed by nicotinamide-nucleotide adenylyltransferase: Metvu_1233.
(5) Deamino-NAD+ => NAD+. ATP + Deamino-NAD+ + Ammonia <=> AMP + Diphosphate + NAD+ (R00189, EC 6.3.1.5). Catalysed by NAD+ synthase: Metvu_1076.

[Further reactions]
- Nicotinate D-ribonucleotide => Nicotinate D-ribonucleoside. Nicotinate D-ribonucleotide + H2O <=> Nicotinate D-ribonucleoside + Orthophosphate (R03346, EC 3.1.3.5). Catalysed by 5'/3'-nucleotidase: Metvu_1067.
- Nicotinamide D-ribonucleotide <=> NAD+. ATP + Nicotinamide D-ribonucleotide <=> Diphosphate + NAD+ (R00137, EC 2.7.7.1). Catalysed by nicotinamide-nucleotide adenylyltransferase: Metvu_1233.
- NAD+ => NADP+. ATP + NAD+ <=> ADP + NADP+ (R00104, EC 2.7.1.23). Catalysed by NAD+ kinase: Metvu_0077.
- Nicotinamide D-ribonucleotide => Nicotinamide-beta-riboside. Nicotinamide D-ribonucleotide + H2O <=> Nicotinamide-beta-riboside + Orthophosphate (R02323, EC 3.1.3.5). Catalysed by 5'/3'-nucleotidase: Metvu_1067.
